Pyridoxal 5'-phosphate biosynthesis in Ilumatobacter coccineus YM16-304

Class: Cofactor biosynthesis. Proteins placed by automatic annotation (unreviewed entries).

Member: pyridoxal 5'-phosphate synthase (glutamine hydrolyzing) (EC 4.3.3.6). Genes: pdxS (YM304_19820, A0A6C7EE98)
  aldehydo-D-ribose 5-phosphate + D-glyceraldehyde 3-phosphate + L-glutamine = pyridoxal 5'-phosphate + L-glutamate + phosphate + 3 H2O + H(+) [RHEA:31507]
Member: pyridoxal 5'-phosphate synthase (glutamine hydrolyzing) (EC 4.3.3.6); glutaminase (EC 3.5.1.2). Genes: pdxT (YM304_19830, A0A6C7E680)
  aldehydo-D-ribose 5-phosphate + D-glyceraldehyde 3-phosphate + L-glutamine = pyridoxal 5'-phosphate + L-glutamate + phosphate + 3 H2O + H(+) [RHEA:31507]
  L-glutamine + H2O = L-glutamate + NH4(+) [RHEA:15889]
